Gluconeogenesis in Kaustia mangrovi

Class: Carbohydrate biosynthesis. Proteins placed by automatic annotation (unreviewed entries).

Member: phosphoenolpyruvate carboxykinase (ATP) (EC 4.1.1.49). Genes: pckA (HW532_07405, A0A7S8C369)
  oxaloacetate + ATP = phosphoenolpyruvate + ADP + CO2 [RHEA:18617]
Member: pyruvate carboxylase (EC 6.4.1.1). Genes: pyc (HW532_04515, A0A7S8C273)
  hydrogencarbonate + pyruvate + ATP = oxaloacetate + ADP + phosphate + H(+) [RHEA:20844]
